mTOR signaling pathway - Trichomycterus rosablanca
KEGG pathway trn04150
Organism: Trichomycterus rosablanca (Eukaryotes > Animals > Fishes > Siluriformes)
Genes are placed on KEGG's reference pathway by orthology. The organism may not use every step.
Class: Environmental Information Processing > Signal transduction

The mammalian (mechanistic) target of rapamycin (mTOR) is a highly conserved serine/threonine protein kinase, which exists in two complexes termed mTOR complex 1 (mTORC1) and 2 (mTORC2). mTORC1 contains mTOR, Raptor, PRAS40, Deptor, mLST8, Tel2 and Tti1. mTORC1 is activated by the presence of growth factors, amino acids, energy status, stress and oxygen levels to regulate several biological processes, including lipid metabolism, autophagy, protein synthesis and ribosome biogenesis. On the other hand, mTORC2, which consists of mTOR, mSin1, Rictor, Protor, Deptor, mLST8, Tel2 and Tti1, responds to growth factors and controls cytoskeletal organization, metabolism and survival.

Interactions and regulation (reference wiring, genes placed by orthology)
Key: -> activation, -| inhibition, => induced expression, =| repressed expression, --- binding, -+- dissociation, ..> indirect effect, -/- lost interaction, ... state change.
L-Leucine -| sesn2
sesn2 -| mios group (mios, seh1l, wdr24, wdr59, sec13)
mios group -| depdc5/nprl2/134306269 [NPRL3]
depdc5/nprl2/134306269 [NPRL3] -| rraga
rraga --- rragca/rragcb/rragd
L-Arginine -| castor1
castor1 -| mios group
castor1 --- castor2
slc7a5 --- slc3a2b/134312334 [SLC3A2]
AMP -> prkaa1/prkaa2
prkaa1/prkaa2 -> the complex of tsc1b/tsc1a/tsc2 + tbc1d7 (phosphorylation)
prkaa1/prkaa2 -| mtor (phosphorylation)
the complex of tsc1b/tsc1a/tsc2 + tbc1d7 -| rheb/rhebl1
rheb/rhebl1 -> mtor
mtor --- mlst8; telo2; rptor; tti1
mtor -> clip1b/clip1a; grb10b/134329349 [GRB10]; lpin2 group (lpin2, lpin1b, lpin1a, zgc:123305); rps6kb1b/134325969 [RPS6KB] (phosphorylation)
mtor -| ulk1a/ulk1b/ulk2; eif4ebp1 (phosphorylation)
telo2 --- tti1
eif4ebp1 -| eif4e2 group (eif4e2, eif4e1b, eif4eb, eif4e1c, eif4ea, eif4e2rs1)
rps6kb1b/134325969 [RPS6KB] -> eif4bb/eif4ba; rps6 (phosphorylation)
the complex of stk11 + strada/stradb + cab39l1/cab39l -> prkaa1/prkaa2 (phosphorylation)
slc38a9 -> lamtor1 group (lamtor1, lamtor2, lamtor3, lamtor4, lamtor5)
lamtor1 group -> the complex of rraga + rragca/rragcb/rragd
the complex of rraga + rragca/rragcb/rragd -> mtor
atp6v1ab group (atp6v1ab, atp6v1b2a, atp6v1b2b, atp6v1c1a, atp6v1c2, atp6v1d, atp6v1e1a, atp6v1e1b, atp6v1f, atp6v1g1, atp6v1h) -> lamtor1 group
fnip1/fnip2 --- flcn
the complex of flcn + fnip1/fnip2 -> the complex of rraga + rragca/rragcb/rragd
skp2 -| rraga (ubiquitination)
rnf152 -| rraga (ubiquitination)
wnt1 group (wnt1, wnt2ba, wnt2bb, wnt2, wnt3a, wnt3, wnt4, wnt4b, wnt5a, wnt5b, wnt6a, wnt6b, wnt7aa, wnt7bb, wnt7ba, wnt7ab, wnt9a, wnt9b, wnt10a, wnt10b, wnt11f2, wnt11, wnt16) -> the complex of fzd7b group (fzd7b, fzd7a, fzd2, fzd3a, fzd3b, fzd4, fzd6, fzd9a, fzd10, fzd9b) + lrp6/134319242 [LRP5_6]
the complex of fzd7b group + lrp6/134319242 [LRP5_6] -> dvl2 group (dvl2, dvl3a, dvl1a, 134323572 [DVL])
dvl2 group -| gsk3ba/gsk3bb
gsk3ba/gsk3bb -> the complex of tsc1b/tsc1a/tsc2 + tbc1d7 (phosphorylation)
tnfa -> tnfrsf1a
tnfrsf1a -> ikbkb
ikbkb -| the complex of tsc1b/tsc1a/tsc2 + tbc1d7 (phosphorylation)
fzd7b group --- lrp6/134319242 [LRP5_6]
ddit4/134315167 [DDIT4] -> the complex of tsc1b/tsc1a/tsc2 + tbc1d7
deptor -| mtor
ptenb/ptena -| Phosphatidylinositol-3,4,5-trisphosphate (phosphorylation)
Phosphatidylinositol-3,4,5-trisphosphate -> pdpk1b
pdpk1b -> akt3a group (akt3a, akt2, akt1, akt3b) (phosphorylation)
akt3a group -> chuk
akt3a group -| akt1s1; the complex of tsc1b/tsc1a/tsc2 + tbc1d7 (phosphorylation)
akt1s1 -| rptor; mtor
chuk -> mtor (phosphorylation)
mtor --- rictorb
mtor -> rhoca group (rhoca, rhocb, rhoab, rhoaa, rhoac, 134301906 [RHOA]); prkcab group (prkcab, prkcaa, prkcba, prkcg, 134300151 [PRKCB]); sgk2b/sgk1/si:ch211-195b13.1 (phosphorylation)
rictorb --- mapkap1; prr5a/prr5l/prr5b
igf1/ins -> igf1ra group (igf1ra, igf1rb, insra, insrb)
igf1ra group -> grb2a/grb2b
grb2a/grb2b -> sos2/sos1
sos2/sos1 -> hrasb group (hrasb, hrasa, kras, nras, zgc:55558)
hrasb group -> braf/raf1b/raf1a
braf/raf1b/raf1a -> map2k1/map2k2b/map2k2a (phosphorylation)
map2k1/map2k2b/map2k2a -> mapk3/mapk1 (phosphorylation)
mapk3/mapk1 -> rps6ka3b group (rps6ka3b, rps6ka3a, rps6ka2, rps6kal, rps6ka1) (phosphorylation)
mapk3/mapk1 -| the complex of tsc1b/tsc1a/tsc2 + tbc1d7 (phosphorylation)
rps6ka3b group -| the complex of tsc1b/tsc1a/tsc2 + tbc1d7 (phosphorylation)
grb10b/134329349 [GRB10] -| igf1ra group
pik3cb group (pik3cb, pik3ca, pik3cd, pik3r1, pik3r3b, zgc:158659) -> Phosphatidylinositol-3,4,5-trisphosphate
pik3cb group -> mtor (phosphorylation)

Genes
wnt2ba (134316277): wingless-type MMTV integration site family, member 2 [K00182]
wnt2bb (134318221): wingless-type MMTV integration site family, member 2 [K00182]
wnt2 (134323179): wingless-type MMTV integration site family, member 2 [K00182]
wnt3a (134312027): wingless-type MMTV integration site family, member 3 [K00312]
wnt3 (134321780): wingless-type MMTV integration site family, member 3 [K00312]
wnt4 (134302150): wingless-type MMTV integration site family, member 4 [K00408]
wnt4b (134310863): wingless-type MMTV integration site family, member 4 [K00408]
wnt5a (134317838): wingless-type MMTV integration site family, member 5 [K00444]
wnt5b (134323890): wingless-type MMTV integration site family, member 5 [K00444]
wnt6a (134316463): wingless-type MMTV integration site family, member 6 [K00445]
wnt6b (134324112): wingless-type MMTV integration site family, member 6 [K00445]
wnt7aa (134302145): wingless-type MMTV integration site family, member 7 [K00572]
wnt7bb (134321421): wingless-type MMTV integration site family, member 7 [K00572]
wnt7ba (134324459): wingless-type MMTV integration site family, member 7 [K00572]
wnt7ab (134333146): wingless-type MMTV integration site family, member 7 [K00572]
pik3cb (134302280): phosphatidylinositol-4,5-bisphosphate 3-kinase catalytic subunit alpha/beta/delta [K00922; EC 2.7.1.153]
pik3ca (134331923): phosphatidylinositol-4,5-bisphosphate 3-kinase catalytic subunit alpha/beta/delta [K00922; EC 2.7.1.153]
zgc:158659 (134333380): phosphatidylinositol-4,5-bisphosphate 3-kinase catalytic subunit alpha/beta/delta [K00922; EC 2.7.1.153]
pik3cd (134333849): phosphatidylinositol-4,5-bisphosphate 3-kinase catalytic subunit alpha/beta/delta [K00922; EC 2.7.1.153]
wnt9a (134311804): wingless-type MMTV integration site family, member 9 [K01064]
wnt9b (134336336): wingless-type MMTV integration site family, member 9 [K01064]
ptenb (134321430): phosphatidylinositol-3,4,5-trisphosphate 3-phosphatase and dual-specificity protein phosphatase PTEN [K01110; EC 3.1.3.16, 3.1.3.48, 3.1.3.67]
ptena (134324832): phosphatidylinositol-3,4,5-trisphosphate 3-phosphatase and dual-specificity protein phosphatase PTEN [K01110; EC 3.1.3.16, 3.1.3.48, 3.1.3.67]
wnt10a (134324058): wingless-type MMTV integration site family, member 10 [K01357]
wnt10b (134333606): wingless-type MMTV integration site family, member 10 [K01357]
wnt11f2 (134303444): wingless-type MMTV integration site family, member 11 [K01384]
wnt11 (134332618): wingless-type MMTV integration site family, member 11 [K01384]
wnt16 (134323612): wingless-type MMTV integration site family, member 16 [K01558]
atp6v1h (134311454): V-type H+-transporting ATPase subunit H [K02144]
atp6v1ab (134300823): V-type H+-transporting ATPase subunit A [K02145; EC 7.1.2.2]
atp6v1b2a (134325138): V-type H+-transporting ATPase subunit B [K02147]
atp6v1b2b (134332411): V-type H+-transporting ATPase subunit B [K02147]
atp6v1c1a (134300947): V-type H+-transporting ATPase subunit C [K02148]
atp6v1c2 (134325410): V-type H+-transporting ATPase subunit C [K02148]
atp6v1d (134320343): V-type H+-transporting ATPase subunit D [K02149]
atp6v1e1a (134319547): V-type H+-transporting ATPase subunit E [K02150]
atp6v1e1b (134323345): V-type H+-transporting ATPase subunit E [K02150]
atp6v1f (134322621): V-type H+-transporting ATPase subunit F [K02151]
atp6v1g1 (134303183): V-type H+-transporting ATPase subunit G [K02152]
fzd2 (134335878): frizzled 2 [K02235]
fzd3a (134319957): frizzled 3 [K02329]
fzd3b (134325318): frizzled 3 [K02329]
dvl2 (134311655): segment polarity protein dishevelled [K02353]
dvl3a (134312090): segment polarity protein dishevelled [K02353]
134323572: segment polarity protein dishevelled [K02353]
dvl1a (134333128): segment polarity protein dishevelled [K02353]
fzd4 (134334724): frizzled 4 [K02354]
fzd6 (134300935): frizzled 6 [K02376]
fzd7b (134316506): frizzled 1/7 [K02432]
fzd7a (134323876): frizzled 1/7 [K02432]
pik3r1 (134303620): phosphoinositide-3-kinase regulatory subunit alpha/beta/delta [K02649]
pik3r3b (134317232): phosphoinositide-3-kinase regulatory subunit alpha/beta/delta [K02649]
prkcab (134300409): protein kinase C alpha type [K02677; EC 2.7.11.13]
prkcaa (134317114): protein kinase C, alpha, a [K02677; EC 2.7.11.13]
hrasb (134303898): GTPase HRas [K02833]
hrasa (134309477): GTPase HRas [K02833]
fzd9a (134303189): frizzled 9/10 [K02842]
fzd10 (134317940): frizzled 9/10 [K02842]
fzd9b (134323363): frizzled 9/10 [K02842]
rps6 (134326519): small subunit ribosomal protein S6e [K02991]
lrp6 (134313693): low density lipoprotein receptor-related protein 5/6 [K03068]
134319242: low density lipoprotein receptor-related protein 5/6 [K03068]
gsk3ba (134324489): glycogen synthase kinase-3 beta isoform X1 [K03083; EC 2.7.11.26]
gsk3bb (134328268): glycogen synthase kinase 3 beta, genome duplicate b [K03083; EC 2.7.11.26]
sos2 (134314876): son of sevenless [K03099]
sos1 (134331164): son of sevenless [K03099]
tnfa (134300867): tumor necrosis factor a (TNF superfamily, member 2) [K03156]
tnfrsf1a (134310626): tumor necrosis factor receptor superfamily member 1A [K03158]
wnt1 (134333256): wingless-type MMTV integration site family, member 1 [K03209]
eif4bb (134317207): translation initiation factor 4B [K03258]
eif4ba (134333235): translation initiation factor 4B [K03258]
eif4e2 (134302412): translation initiation factor 4E [K03259]
eif4e1b (134303248): translation initiation factor 4E [K03259]
eif4eb (134314472): translation initiation factor 4E [K03259]
eif4e1c (134314512): translation initiation factor 4E [K03259]
eif4ea (134318912): translation initiation factor 4E [K03259]
eif4e2rs1 (134333426): translation initiation factor 4E [K03259]
skp2 (134330739): F-box and leucine-rich repeat protein 1 (S-phase kinase-associated protein 2) [K03875]
grb2a (134316227): growth factor receptor-bound protein 2 [K04364]
grb2b (134336271): growth factor receptor-bound protein 2 [K04364]
braf (134314976): serine/threonine-protein kinase B-raf [K04365; EC 2.7.11.1]
raf1b (134302059): RAF proto-oncogene serine/threonine-protein kinase [K04366; EC 2.7.11.1]
raf1a (134333975): raf-1 proto-oncogene, serine/threonine kinase a isoform X1 [K04366; EC 2.7.11.1]
map2k1 (134322800): dual specificity mitogen-activated protein kinase kinase 1 isoform X1 [K04368; EC 2.7.12.2]
map2k2b (134302311): dual specificity mitogen-activated protein kinase kinase 2b [K04369; EC 2.7.12.2]
map2k2a (134331486): dual specificity mitogen-activated protein kinase kinase 2a [K04369; EC 2.7.12.2]
lamtor3 (134315092): ragulator complex protein LAMTOR3 [K04370]
mapk3 (134300216): mitogen-activated protein kinase 3 [K04371; EC 2.7.11.24]
mapk1 (134335674): mitogen-activated protein kinase 1 [K04371; EC 2.7.11.24]
rps6ka3b (134301039): ribosomal protein S6 kinase alpha-3 isoform X1 [K04373; EC 2.7.11.1]
rps6ka3a (134303018): ribosomal protein S6 kinase alpha-1 [K04373; EC 2.7.11.1]
rps6ka2 (134314441): ribosomal protein S6 kinase alpha-2 isoform X1 [K04373; EC 2.7.11.1]
rps6kal (134319301): ribosomal protein S6 kinase alpha-6 [K04373; EC 2.7.11.1]
rps6ka1 (134325733): ribosomal protein S6 kinase alpha-1 isoform X1 [K04373; EC 2.7.11.1]
akt3a (134314460): RAC-gamma serine/threonine-protein kinase [K04456; EC 2.7.11.1]
akt2 (134323453): RAC-beta serine/threonine-protein kinase isoform X1 [K04456; EC 2.7.11.1]
akt1 (134324983): RAC-alpha serine/threonine-protein kinase isoform X1 [K04456; EC 2.7.11.1]
akt3b (134328279): RAC-gamma serine/threonine-protein kinase [K04456; EC 2.7.11.1]
chuk (134314813): inhibitor of nuclear factor kappa-B kinase subunit alpha [K04467; EC 2.7.11.10]
134301906: Ras homolog gene family, member A [K04513]
rhoca (134316892): Ras homolog gene family, member A [K04513]
rhocb (134318218): Ras homolog gene family, member A [K04513]
rhoab (134318243): Ras homolog gene family, member A [K04513]
rhoaa (134318586): Ras homolog gene family, member A [K04513]
rhoac (134333230): Ras homolog gene family, member A [K04513]
ins (134303106): insulin [K04526]
insra (134312054): insulin receptor a [K04527; EC 2.7.10.1]
insrb (134331448): insulin receptor b [K04527; EC 2.7.10.1]
134325969: ribosomal protein S6 kinase beta-2-like [K04688; EC 2.7.11.1]
rps6kb1b (134334413): ribosomal protein S6 kinase beta-1 [K04688; EC 2.7.11.1]
igf1ra (134322787): insulin-like growth factor 1a receptor [K05087; EC 2.7.10.1]
igf1rb (134331539): insulin-like growth factor 1b receptor [K05087; EC 2.7.10.1]
igf1 (134314789): insulin-like growth factor 1 [K05459]
pdpk1b (134310921): 3-phosphoinositide-dependent protein kinase 1 [K06276; EC 2.7.11.1]
134312334: solute carrier family 3, member 2 [K06519]
slc3a2b (134330583): solute carrier family 3, member 2 [K06519]
prkaa1 (134303734): 5'-AMP-activated protein kinase catalytic subunit alpha-1 [K07198; EC 2.7.11.31]
prkaa2 (134320018): 5'-AMP-activated protein kinase catalytic subunit alpha-2 isoform X1 [K07198; EC 2.7.11.31]
mtor (134318301): serine/threonine-protein kinase mTOR isoform X1 [K07203; EC 2.7.11.1]
rptor (134316858): regulatory associated protein of mTOR [K07204]
eif4ebp1 (134330442): eukaryotic translation initiation factor 4E binding protein 1 [K07205]
tsc1b (134330158): tuberous sclerosis 1 [K07206]
tsc1a (134335194): tuberous sclerosis 1 [K07206]
tsc2 (134328631): tuberous sclerosis 2 [K07207]
rheb (134310475): Ras homolog enriched in brain [K07208]
rhebl1 (134316966): Ras homolog enriched in brain [K07208]
ikbkb (134318101): inhibitor of nuclear factor kappa-B kinase subunit beta isoform X1 [K07209; EC 2.7.11.10]
stk11 (134302347): serine/threonine-protein kinase STK11 [K07298; EC 2.7.11.1]
kras (134309791): GTPase KRas [K07827]
zgc:55558 (134335869): GTPase KRas [K07827]
nras (134318282): GTPase NRas [K07828]
mlst8 (134321417): target of rapamycin complex subunit LST8 [K08266]
rictorb (134330155): rapamycin-insensitive companion of mTOR [K08267]
ulk2 (134334797): serine/threonine-protein kinase ULK2 isoform X1 [K08269; EC 2.7.11.1]
134315167: DNA-damage-inducible transcript 4 [K08270]
ddit4 (134321285): DNA-damage-inducible transcript 4 [K08270]
strada (134335892): STE20-related kinase adapter protein alpha isoform X1 [K08271]
cab39l1 (134318861): calcium binding protein 39 [K08272]
cab39l (134328274): calcium binding protein 39 [K08272]
flcn (134310823): folliculin [K09594]
clip1b (134332269): CAP-Gly domain-containing linker protein 1 [K10421]
clip1a (134335666): CAP-Gly domain-containing linker protein 1 [K10421]
telo2 (134310412): telomere length regulation protein [K11137]
sgk2b (134300818): serine/threonine-protein kinase Sgk2b [K13302; EC 2.7.11.1]
si:ch211-195b13.1 (134328478): STKc_SGK domain-containing protein [K13302; EC 2.7.11.1]
sgk1 (134333530): serine/threonine-protein kinase Sgk1 isoform X1 [K13302; EC 2.7.11.1]
slc7a5 (134319248): solute carrier family 7 (L-type amino acid transporter), member 5 [K13780]
sec13 (134301934): protein transport protein SEC13 [K14004]
seh1l (134303660): nucleoporin SEH1 [K14299]
slc38a9 (134332477): solute carrier family 38 (sodium-coupled neutral amino acid transporter), member 9 [K14995]
rnf152 (134302314): E3 ubiquitin-protein ligase RNF152 [K15705; EC 2.3.2.27]
lpin2 (134312213): phosphatidate phosphatase LPIN [K15728; EC 3.1.3.4]
zgc:123305 (134316867): phosphatidate phosphatase LPIN [K15728; EC 3.1.3.4]
lpin1b (134319834): phosphatidate phosphatase LPIN [K15728; EC 3.1.3.4]
lpin1a (134324961): phosphatidate phosphatase LPIN [K15728; EC 3.1.3.4]
akt1s1 (134300256): proline-rich AKT1 substrate 1 [K16184]
rraga (134319296): Ras-related GTP-binding protein A/B [K16185]
rragca (134310531): Ras-related GTP-binding protein C/D [K16186]
rragcb (134318948): Ras-related GTP-binding protein C/D [K16186]
rragd (134325438): Ras-related GTP-binding protein C/D [K16186]
lamtor5 (134317648): ragulator complex protein LAMTOR5 [K16344]
stradb (134317269): STE20-related kinase adapter protein alpha isoform X1 [K17532]
134300151: protein kinase C beta type isoform X1 [K19662; EC 2.7.11.13]
prkcba (134329331): protein kinase C, beta a isoform X1 [K19662; EC 2.7.11.13]
prkcg (134310216): protein kinase C gamma type [K19663; EC 2.7.11.13]
grb10b (134310905): growth factor receptor-bound protein 10 [K20064]
134329349: growth factor receptor-bound protein 10 [K20064]
sesn2 (134307881): sestrin 2 [K20394]
tbc1d7 (134320538): TBC1 domain family member 7 [K20396]
lamtor1 (134334747): ragulator complex protein LAMTOR1 [K20397]
lamtor2 (134300989): ragulator complex protein LAMTOR2 [K20398]
lamtor4 (134312505): ragulator complex protein LAMTOR4 [K20399]
fnip1 (134330337): folliculin-interacting protein 1 [K20400]
fnip2 (134325975): folliculin-interacting protein 2 [K20401]
deptor (134310840): DEP domain-containing mTOR-interacting protein [K20402]
tti1 (134333323): TELO2-interacting protein 1 [K20403]
depdc5 (134332357): SEA/GATOR complex protein SEA1/DEPDC5 [K20404]
nprl2 (134317134): nitrogen permease regulator 2 [K20405]
134306269: nitrogen permease regulator 3 [K20406]
mios (134300979): SEA/GATOR complex protein SEA4/MIOS [K20407]
wdr24 (134310910): SEA/GATOR complex protein SEA2/WDR24 [K20408]
wdr59 (134323638): SEA/GATOR complex protein SEA3/WDR59 [K20409]
mapkap1 (134303502): target of rapamycin complex 2 subunit MAPKAP1/AVO1 [K20410]
prr5a (134319066): proline-rich protein 5 [K20411]
prr5l (134319884): proline-rich protein 5 [K20411]
prr5b (134322452): proline-rich protein 5 [K20411]
ulk1a (134318448): serine/threonine-protein kinase ULK1a [K21357; EC 2.7.11.1]
ulk1b (134330111): serine/threonine-protein kinase ULK1 isoform X1 [K21357; EC 2.7.11.1]
castor1 (134335541): cytosolic arginine sensor for mTORC1 subunit 1 [K23080]
castor2 (134303235): cytosolic arginine sensor for mTORC1 subunit 2 [K23081]
